Organism: Ananas comosus
Source: MapMan bin assignment (PLAZA 5.0)

Genes assigned to this bin (6):
Aco005663, Aco005948, Aco006836, Aco009938, Aco012801, Aco015203

MapMan bin: Protein modification > phosphorylation > protein serine/threonine phosphatase superfamily > PPP Fe-Zn-dependent phosphatase families > PP2A-class  phosphatase complexes > regulatory component B
Identifier: 18.4.25.1.2.2
Parent bin: Protein modification > phosphorylation > protein serine/threonine phosphatase superfamily > PPP Fe-Zn-dependent phosphatase families > PP2A-class  phosphatase complexes
